Histidine metabolism - Actinomadura graeca
KEGG pathway agra00340
Organism: Actinomadura graeca (Prokaryotes > Bacteria > Actinomycetota > Actinomadura)
The steps and any description are KEGG's general ones. This genome's genes are matched to them by orthology.
Only part of this genome's gene assignments is listed here.
Class: Metabolism > Amino acid metabolism

Histidine biosynthesis, PRPP => histidine (module M00026, partly present):
(1) 5-Phospho-alpha-D-ribose 1-diphosphate <=> 1-(5-Phospho-D-ribosyl)-ATP. Reaction R01071.
(2) 1-(5-Phospho-D-ribosyl)-ATP => Phosphoribosyl-AMP. Reaction R04035.
(3) Phosphoribosyl-AMP => 5-(5-Phospho-D-ribosylaminoformimino)-1-(5-phosphoribosyl)-imidazole-4-carboxamide. Phosphoribosyl-AMP + H2O <=> 5-(5-Phospho-D-ribosylaminoformimino)-1-(5-phosphoribosyl)-imidazole-4-carboxamide (R04037, EC 3.5.4.19). Catalysed by phosphoribosyl-AMP cyclohydrolase: hisI (AGRA3207_006932).
(4) 5-(5-Phospho-D-ribosylaminoformimino)-1-(5-phosphoribosyl)-imidazole-4-carboxamide <=> N-(5'-Phospho-D-1'-ribulosylformimino)-5-amino-1-(5''-phospho-D-ribosyl)-4-imidazolecarboxamide (R04640, EC 5.3.1.16). Catalysed by phosphoribosyl isomerase A: priA (AGRA3207_006919).
(5) N-(5'-Phospho-D-1'-ribulosylformimino)-5-amino-1-(5''-phospho-D-ribosyl)-4-imidazolecarboxamide => D-erythro-1-(Imidazol-4-yl)glycerol 3-phosphate. N-(5'-Phospho-D-1'-ribulosylformimino)-5-amino-1-(5''-phospho-D-ribosyl)-4-imidazolecarboxamide + L-Glutamine <=> D-erythro-1-(Imidazol-4-yl)glycerol 3-phosphate + 1-(5'-Phosphoribosyl)-5-amino-4-imidazolecarboxamide + L-Glutamate (R04558, EC 4.3.2.10). Catalysed by imidazole glycerol-phosphate synthase subunit HisF: hisF (AGRA3207_006920); imidazole glycerol-phosphate synthase subunit HisH: hisH (AGRA3207_006918).
(6) D-erythro-1-(Imidazol-4-yl)glycerol 3-phosphate => 3-(Imidazol-4-yl)-2-oxopropyl phosphate. D-erythro-1-(Imidazol-4-yl)glycerol 3-phosphate <=> 3-(Imidazol-4-yl)-2-oxopropyl phosphate + H2O (R03457, EC 4.2.1.19). Catalysed by imidazoleglycerol-phosphate dehydratase: hisB (AGRA3207_006916).
(7) 3-(Imidazol-4-yl)-2-oxopropyl phosphate <=> L-Histidinol phosphate. Reaction R03243.
(8) L-Histidinol phosphate => L-Histidinol. L-Histidinol phosphate + H2O <=> L-Histidinol + Orthophosphate (R03013, EC 3.1.3.15). Catalysed by histidinol-phosphatase: hisN (AGRA3207_006001).
(9) L-Histidinol => L-Histidinal. L-Histidinol + NAD+ <=> L-Histidinal + NADH + H+ (R03012, EC 1.1.1.23). Catalysed by histidinol dehydrogenase: hisD (AGRA3207_006914).
(10) L-Histidinal => L-Histidine. L-Histidinal + H2O + NAD+ <=> L-Histidine + NADH + H+ (R01163, EC 1.1.1.23). Catalysed by histidinol dehydrogenase: hisD.

Ergothioneine biosynthesis, bacteria, histidine => ergothioneine (module M01062, partly present):
(1) L-Glutamate + L-Cysteine => gamma-L-Glutamyl-L-cysteine. ATP + L-Glutamate + L-Cysteine <=> ADP + Orthophosphate + gamma-L-Glutamyl-L-cysteine (R00894, EC 6.3.2.2). Catalysed by glutamate---cysteine ligase: egtA (AGRA3207_006135).
(2) New starting compound: L-Histidine => Hercynine. L-Histidine + 3 S-Adenosyl-L-methionine + H+ <=> Hercynine + 3 S-Adenosyl-L-homocysteine (R01169, EC 2.1.1.44). Catalysed by L-histidine Nalpha-methyltransferase: egtD (AGRA3207_006138).
(3) gamma-L-Glutamyl-L-cysteine + Hercynine => gamma-L-Glutamyl-S-(hercyn-2-yl)-L-cysteine S-oxide. Reaction R11013.
(4) gamma-L-Glutamyl-S-(hercyn-2-yl)-L-cysteine S-oxide => S-(Hercyn-2-yl)-L-cysteine S-oxide. gamma-L-Glutamyl-S-(hercyn-2-yl)-L-cysteine S-oxide + H2O <=> S-(Hercyn-2-yl)-L-cysteine S-oxide + L-Glutamate (R11021, EC 3.5.1.118). Catalysed by gamma-glutamyl hercynylcysteine S-oxide hydrolase: egtC (AGRA3207_006137).
(5) S-(Hercyn-2-yl)-L-cysteine S-oxide => Ergothioneine. Reaction R11023.

Further reactions:
- L-Histidine => Urocanate. L-Histidine <=> Urocanate + Ammonia (R01168, EC 4.3.1.3). Catalysed by histidine ammonia-lyase: AGRA3207_003368.
- Imidazole-4-acetaldehyde => Imidazole-4-acetate. Imidazole-4-acetaldehyde + NAD+ + H2O <=> Imidazole-4-acetate + NADH + H+ (R04065, EC 1.2.1.3). Catalysed by aldehyde dehydrogenase (NAD+): AGRA3207_001914, AGRA3207_005401.
- N-Methylhistamine => Methylimidazole acetaldehyde. N-Methylhistamine + H2O + Oxygen <=> Methylimidazole acetaldehyde + Ammonia + Hydrogen peroxide (R04674, EC 1.4.3.4). Catalysed by monoamine oxidase: AGRA3207_004765.
